AGORA2 Shigella sonnei FDAARGOS 128: Cell wall biosynthesis
Organism: Shigella sonnei FDAARGOS 128
34 reactions and 22 genes.

reaction | equation | compartment | EC | gene rule | PMID
ETHAAL: Ethanolamine ammonia-lyase | Ethanolamine → Acetaldehyde + Ammonium | cytosol | 4.3.1.7 | (Shigella_sonnei_FDAARGOS_128__.RAST.CDS.975 or Shigella_sonnei_FDAARGOS_128__.RAST.CDS.974) or Shigella_sonnei_FDAARGOS_128__.RAST.CDS.976 | -
G1PACT: glucosamine-1-phosphate N-acetyltransferase | Acetyl-CoA + D-Glucosamine 1-phosphate → N-Acetyl-D-glucosamine 1-phosphate + Coenzyme A + proton | cytosol | 2.3.1.157 | Shigella_sonnei_FDAARGOS_128__.RAST.CDS.4570 and Shigella_sonnei_FDAARGOS_128__.RAST.CDS.4570 | -
GLNSP1: glutamine synthetase (uaaAgld) | ATP + Ammonium + Undecaprenyl-diphospho-N-acetylmuramoyl-(N-acetylglucosamine)-L-alanyl-D-glutamyl-L-lysyl-D-alanyl-D-alanine → ADP + proton + hydrogenphosphate + Undecaprenyl-diphospho-N-acetylmuramoyl-(N-acetylglucosamine)-L-alanyl-D-glutaminyl-L-lysyl-D-alanyl-D-alanine | cytosol | 6.3.1.2 | Shigella_sonnei_FDAARGOS_128__.RAST.CDS.4402 | -
HDG3PACT: Hexadecanoyl(palmitoyl)-glycerol-3-phosphate O-acyltransferase | Glycerol 3-phosphate + fa6coa,Iso-C16:0 CoA Isohexadecanoyl-CoA ⇌ 1-hexadecanoyl-sn-glycerol 3-phosphate + Coenzyme A | cytosol | - | Shigella_sonnei_FDAARGOS_128__.RAST.CDS.4210 or (Shigella_sonnei_FDAARGOS_128__.RAST.CDS.2661 and Shigella_sonnei_FDAARGOS_128__.RAST.CDS.261) | -
PGAMT: phosphoglucosamine mutase | D-Glucosamine 1-phosphate ⇌ D-Glucosamine 6-phosphate | cytosol | 5.4.2.10 | Shigella_sonnei_FDAARGOS_128__.RAST.CDS.117 | -
SGAT: Stearoyl-glycerol-3-phosphate O-acyltransferase | Glycerol 3-phosphate + Stearoyl-CoA (n-C18:0CoA) → 1-octadecanoyl-sn-glycerol 3-phosphate + Coenzyme A | cytosol | - | Shigella_sonnei_FDAARGOS_128__.RAST.CDS.4210 or (Shigella_sonnei_FDAARGOS_128__.RAST.CDS.2661 and Shigella_sonnei_FDAARGOS_128__.RAST.CDS.261) | -
TDG3PACT: Tetradecanoyl-CoA(myristoyl)-glycerol-3-phosphate O-acyltransferase | Glycerol 3-phosphate + Tetradecanoyl-CoA (n-C14:0CoA) ⇌ 1-tetradecanoyl-sn-glycerol 3-phosphate + Coenzyme A | cytosol | - | Shigella_sonnei_FDAARGOS_128__.RAST.CDS.4210 or (Shigella_sonnei_FDAARGOS_128__.RAST.CDS.261 and Shigella_sonnei_FDAARGOS_128__.RAST.CDS.2661) | -
TDPAGTA: dTDP-4-amino-4,6-dideoxy-D-glucose transaminase | dTDP-4-dehydro-6-deoxy-alpha-D-glucose(2-) + L-glutamate → 2-Oxoglutarate + dTDP-4-amino-4,6-dideoxy-D-galactose | cytosol | 2.6.1.59 | Shigella_sonnei_FDAARGOS_128__.RAST.CDS.4489 | -
TDPADGAT: dTDP-4-amino-4,6-dideoxy-D-glucose acetyltransferase | Acetyl-CoA + dTDP-4-amino-4,6-dideoxy-D-galactose → Coenzyme A + dTDP-4-acetamido-4,6-dideoxy-D-galactose + proton | cytosol | 2.3.1.210 | Shigella_sonnei_FDAARGOS_128__.RAST.CDS.4490 | -
TDPDRE: DTDP-4-Dehydrorhamnose 3, 5-Epimerase | dTDP-4-dehydro-6-deoxy-alpha-D-glucose(2-) → dTDP-4-dehydro-6-deoxy-L-mannose(2-) | cytosol | 5.1.3.13 | - | -
TECA5S140: myristoyl-lipoteichoic acid synthesis (n=24), linked, N-acetylglucosamine substituted | Myristoyllipoteichoic acid (n=24), linked, unsubstituted + 24 UDP-N-acetyl-alpha-D-glucosamine(2-) ⇌ 24 proton + Myristoyllipoteichoic acid (n=24), linked, N-acetyl-D-glucosamine + 24 UDP | cytosol | 2.7.8.- | Shigella_sonnei_FDAARGOS_128__.RAST.CDS.4496 | -
TECA5S160: palmitoyl-lipoteichoic acid synthesis (n=24), linked, N-acetylglucosamine substituted | Palmitoyllipoteichoic acid (n=24), linked, unsubstituted + 24 UDP-N-acetyl-alpha-D-glucosamine(2-) ⇌ 24 proton + Palmitoyllipoteichoic acid (n=24), linked, N-acetyl-D-glucosamine + 24 UDP | cytosol | 2.7.8.- | Shigella_sonnei_FDAARGOS_128__.RAST.CDS.4496 | -
TECA5S180: stearoyl-lipoteichoic acid synthesis (n=24), linked, N-acetylglucosamine substituted | Stearoyllipoteichoic acid (n=24), linked, unsubstituted + 24 UDP-N-acetyl-alpha-D-glucosamine(2-) ⇌ 24 proton + Stearoyllipoteichoic acid (n=24), linked, N-acetyl-D-glucosamine + 24 UDP | cytosol | 2.7.8.- | Shigella_sonnei_FDAARGOS_128__.RAST.CDS.4496 | -
TECA5SAI15: anteisopentadecanoyl-lipoteichoic acid synthesis (n=24), linked, N-acetylglucosamine substituted | Anteisopentadecanoyllipoteichoic acid (n=24), linked, unsubstituted + 24 UDP-N-acetyl-alpha-D-glucosamine(2-) ⇌ Anteisopentadecanoyllipoteichoic acid (n=24), linked, N-acetyl-D-glucosamine + 24 proton + 24 UDP | cytosol | 2.7.8.- | Shigella_sonnei_FDAARGOS_128__.RAST.CDS.4496 | -
TECA5SAI17: anteisoheptadecanoyl-lipoteichoic acid synthesis (n=24), linked, N-acetylglucosamine substituted | Anteisoheptadecanoyllipoteichoic acid (n=24), linked, unsubstituted + 24 UDP-N-acetyl-alpha-D-glucosamine(2-) ⇌ Anteisoheptadecanoyllipoteichoic acid (n=24), linked, N-acetyl-D-glucosamine + 24 proton + 24 UDP | cytosol | 2.7.8.- | Shigella_sonnei_FDAARGOS_128__.RAST.CDS.4496 | -
TECA5SI14: isotetradecanoyl-lipoteichoic acid synthesis (n=24), linked, N-acetylglucosamine substituted | Isotetradecanoyllipoteichoic acid (n=24), linked, unsubstituted + 24 UDP-N-acetyl-alpha-D-glucosamine(2-) ⇌ 24 proton + Isotetradecanoyllipoteichoic acid (n=24), linked, N-acetyl-D-glucosamine + 24 UDP | cytosol | 2.7.8.- | Shigella_sonnei_FDAARGOS_128__.RAST.CDS.4496 | -
TECA5SI15: isopentadecanoyl-lipoteichoic acid synthesis (n=24), linked, N-acetylglucosamine substituted | Isopentadecanoyllipoteichoic acid (n=24), linked, unsubstituted + 24 UDP-N-acetyl-alpha-D-glucosamine(2-) ⇌ 24 proton + Isopentadecanoyllipoteichoic acid (n=24), linked, N-acetyl-D-glucosamine + 24 UDP | cytosol | 2.7.8.- | Shigella_sonnei_FDAARGOS_128__.RAST.CDS.4496 | -
TECA5SI16: isohexadecanoyl-lipoteichoic acid synthesis (n=24), linked, N-acetylglucosamine substituted | Isohexadecanoyllipoteichoic acid (n=24), linked, unsubstituted + 24 UDP-N-acetyl-alpha-D-glucosamine(2-) ⇌ 24 proton + Isohexadecanoyllipoteichoic acid (n=24), linked, N-acetyl-D-glucosamine + 24 UDP | cytosol | 2.7.8.- | Shigella_sonnei_FDAARGOS_128__.RAST.CDS.4496 | -
TECA5SI17: isoheptadecanoyl-lipoteichoic acid synthesis (n=24), linked, N-acetylglucosamine substituted | Isoheptadecanoyllipoteichoic acid (n=24), linked, unsubstituted + 24 UDP-N-acetyl-alpha-D-glucosamine(2-) ⇌ 24 proton + Isoheptadecanoyllipoteichoic acid (n=24), linked, N-acetyl-D-glucosamine + 24 UDP | cytosol | 2.7.8.- | Shigella_sonnei_FDAARGOS_128__.RAST.CDS.4496 | -
UAPGR: UDP-N-acetylenolpyruvoylglucosamine reductase | proton + Nicotinamide adenine dinucleotide phosphate - reduced + UDP-N-acetyl-3-O-(1-carboxyvinyl)-D-glucosamine → Nicotinamide adenine dinucleotide phosphate + UDP-N-acetylmuramate | cytosol | 1.1.1.158 | Shigella_sonnei_FDAARGOS_128__.RAST.CDS.4290 | -
UAMAS: UDP-N-acetylmuramoyl-L-alanine synthetase | L-alanine + ATP + UDP-N-acetylmuramate → ADP + proton + hydrogenphosphate + UDP-N-acetylmuramoyl-L-alanine | cytosol | 6.3.2.8 | Shigella_sonnei_FDAARGOS_128__.RAST.CDS.3753 | -
UAMAGS: UDP-N-acetylmuramoyl-L-alanyl-D-glutamate synthetase | ATP + D-Glutamate + UDP-N-acetylmuramoyl-L-alanine → ADP + proton + hydrogenphosphate + UDP-N-acetylmuramoyl-L-alanyl-D-glutamate | cytosol | 6.3.2.9 | Shigella_sonnei_FDAARGOS_128__.RAST.CDS.3756 | -
UAAGDS: UDP-N-acetylmuramoyl-L-alanyl-D-glutamyl-meso-2,6-diaminopimelate synthetase | meso-2,6-Diaminoheptanedioate + ATP + UDP-N-acetylmuramoyl-L-alanyl-D-glutamate → ADP + proton + hydrogenphosphate + UDP-N-acetylmuramoyl-L-alanyl-D-gamma-glutamyl-meso-2,6-diaminopimelate | cytosol | 6.3.2.13 | Shigella_sonnei_FDAARGOS_128__.RAST.CDS.3759 | -
UGMDDS: UDP-N-acetylmuramoyl-L-alanyl-D-glutamyl-meso-2,6-diaminopimeloyl-D-alanyl-D-alanine synthetase | D-Alanyl-D-alanine + ATP + UDP-N-acetylmuramoyl-L-alanyl-D-gamma-glutamyl-meso-2,6-diaminopimelate → ADP + proton + hydrogenphosphate + UDP-N-acetylmuramoyl-L-alanyl-D-glutamyl-meso-2,6-diaminopimeloyl-D-alanyl-D-alanine | cytosol | 6.3.2.15 | - | -
PAPPT3: phospho-N-acetylmuramoyl-pentapeptide-transferase (meso-2,6-diaminopimelate) | Undecaprenyl phosphate + UDP-N-acetylmuramoyl-L-alanyl-D-glutamyl-meso-2,6-diaminopimeloyl-D-alanyl-D-alanine → Undecaprenyl-diphospho-N-acetylmuramoyl-L-alanyl-D-glutamyl-meso-2,6-diaminopimeloyl-D-alanyl-D-alanine + UMP | cytosol | 2.7.8.13 | Shigella_sonnei_FDAARGOS_128__.RAST.CDS.3757 | -
UAGPT3: UDP-N-acetylglucosamine-N-acetylmuramyl-(pentapeptide)pyrophosphoryl-undecaprenol N-acetylglucosamine transferase | UDP-N-acetyl-alpha-D-glucosamine(2-) + Undecaprenyl-diphospho-N-acetylmuramoyl-L-alanyl-D-glutamyl-meso-2,6-diaminopimeloyl-D-alanyl-D-alanine → proton + Undecaprenyl-diphospho-N-acetylmuramoyl-(N-acetylglucosamine)-L-ala-D-glu-meso-2,6-diaminopimeloyl-D-ala-D-ala + UDP | cytosol | 2.4.1.227 | Shigella_sonnei_FDAARGOS_128__.RAST.CDS.3754 | -
GLNSP3: glutamine synthetase (uaagmda) | ATP + Ammonium + Undecaprenyl-diphospho-N-acetylmuramoyl-(N-acetylglucosamine)-L-ala-D-glu-meso-2,6-diaminopimeloyl-D-ala-D-ala → ADP + proton + hydrogenphosphate + Undecaprenyl-diphospho-N-acetylmuramoyl-(N-acetylglucosamine)-L-alanyl-D-glutaminyl-meso-2,6-diaminopimeloyl-D-alanyl-D-alanine | cytosol | 6.3.1.2 | Shigella_sonnei_FDAARGOS_128__.RAST.CDS.4402 | -
PEPGLY: Peptidoglycan subunit synthesis | Peptidoglycan polymer (n-1 subunits) + proton + Undecaprenyl-diphospho-N-acetylmuramoyl-(N-acetylglucosamine)-L-ala-D-glu-meso-2,6-diaminopimeloyl-D-ala-D-ala → Peptidoglycan polymer (n subunits) + Carbon dioxide + Undecaprenyl diphosphate | cytosol | - | Shigella_sonnei_FDAARGOS_128__.RAST.CDS.3683 or Shigella_sonnei_FDAARGOS_128__.RAST.CDS.4987 | -
UDCPDP: undecaprenyl-diphosphatase | Water + Undecaprenyl diphosphate → proton + hydrogenphosphate + Undecaprenyl phosphate | cytosol | 3.6.1.27 | Shigella_sonnei_FDAARGOS_128__.RAST.CDS.263 | -
ACGAMT: UDP-N-acetylglucosamine:undecaprenylphosphate N-acetylglucosamine -1-phosphate transferase | UDP-N-acetyl-alpha-D-glucosamine(2-) + Undecaprenyl phosphate → UMP + Undecaprenyl diphospho N-acetyl-glucosamine | cytosol | 2.7.8.33 | Shigella_sonnei_FDAARGOS_128__.RAST.CDS.4496 | -
PAPPT2: phospho-N-acetylmuramoyl-pentapeptide-transferase (gamma-glutamate) | UDP-N-acetylmuramoyl-L-alanyl-gamma-D-glutamyl-L-lysyl-D-alanyl-D-alanine + Undecaprenyl phosphate → Undecaprenyl-diphospho-N-acetylmuramoyl-L-alanyl-gamma-D-glutamyl-L-lysyl-D-alanyl-D-alanine + UMP | cytosol | 2.7.8.13 | Shigella_sonnei_FDAARGOS_128__.RAST.CDS.3757 | -
UAGPT2: UDP-N-acetylglucosamine-N-acetylmuramyl-(pentapeptide)pyrophosphoryl-undecaprenol N-acetylglucosamine transferase | Undecaprenyl-diphospho-N-acetylmuramoyl-L-alanyl-gamma-D-glutamyl-L-lysyl-D-alanyl-D-alanine + UDP-N-acetyl-alpha-D-glucosamine(2-) → proton + Undecaprenyl-diphospho-N-acetylmuramoyl-(N-acetylglucosamine)-L-alanyl-gamma-D-glutamyl-L-lysyl-D-alanyl-D-alanine + UDP | cytosol | 2.4.1.227 | Shigella_sonnei_FDAARGOS_128__.RAST.CDS.3754 | -
GLNSP2: glutamine synthetase (uaaGgla) | ATP + Ammonium + Undecaprenyl-diphospho-N-acetylmuramoyl-(N-acetylglucosamine)-L-alanyl-gamma-D-glutamyl-L-lysyl-D-alanyl-D-alanine → ADP + proton + hydrogenphosphate + Undecaprenyl-diphospho-N-acetylmuramoyl-(N-acetylglucosamine)-L-alanyl-D-isoglutaminyl-L-lysyl-D-alanyl-D-alanine | cytosol | 6.3.1.2 | Shigella_sonnei_FDAARGOS_128__.RAST.CDS.4402 | -
UDCPDPS: Undecaprenyl diphosphate synthase | Farnesyl diphosphate + 8 Isopentenyl diphosphate → 8 Diphosphate + Undecaprenyl diphosphate | cytosol | 2.5.1.31 | Shigella_sonnei_FDAARGOS_128__.RAST.CDS.3655 | -

Genes: Shigella_sonnei_FDAARGOS_128__.RAST.CDS.4496, Shigella_sonnei_FDAARGOS_128__.RAST.CDS.975, Shigella_sonnei_FDAARGOS_128__.RAST.CDS.974, Shigella_sonnei_FDAARGOS_128__.RAST.CDS.976, Shigella_sonnei_FDAARGOS_128__.RAST.CDS.4570, Shigella_sonnei_FDAARGOS_128__.RAST.CDS.4402, Shigella_sonnei_FDAARGOS_128__.RAST.CDS.4210, Shigella_sonnei_FDAARGOS_128__.RAST.CDS.2661, Shigella_sonnei_FDAARGOS_128__.RAST.CDS.261, Shigella_sonnei_FDAARGOS_128__.RAST.CDS.3757, Shigella_sonnei_FDAARGOS_128__.RAST.CDS.3683, Shigella_sonnei_FDAARGOS_128__.RAST.CDS.4987, Shigella_sonnei_FDAARGOS_128__.RAST.CDS.117, Shigella_sonnei_FDAARGOS_128__.RAST.CDS.4490, Shigella_sonnei_FDAARGOS_128__.RAST.CDS.4489, Shigella_sonnei_FDAARGOS_128__.RAST.CDS.3759, Shigella_sonnei_FDAARGOS_128__.RAST.CDS.3754, Shigella_sonnei_FDAARGOS_128__.RAST.CDS.3756, Shigella_sonnei_FDAARGOS_128__.RAST.CDS.3753, Shigella_sonnei_FDAARGOS_128__.RAST.CDS.4290, Shigella_sonnei_FDAARGOS_128__.RAST.CDS.263, Shigella_sonnei_FDAARGOS_128__.RAST.CDS.3655